phytol degradation in Roseitalea porphyridii
Subsystem of Roseitalea-porphyridii (paromita98/RECONSTRUCTION-OF-GENOME-SCALE-METABOLIC-MODEL), a genome-scale metabolic model of Roseitalea porphyridii. It holds 80 reactions and 18 genes.

- H2O + NADP + 2,5-Dioxopentanoate ⇌ 2 H+ + 2-Oxoglutarate + NADPH in the cytosol. 2,5-dioxopentanoate:NADP+ 5-oxidoreductase (EC 1.2.1.3, 1.1.1.70), encoded by NZ_CP036532_1_1265319_1264015 or NZ_CP036532_1_2038252_2039673 or NZ_CP036532_1_2249264_2247795 or NZ_CP036532_1_2904994_2906442 or NZ_CP036532_1_3110084_3108684 or NZ_CP036532_1_3247791_3246301 or NZ_CP036532_1_3283739_3282312 or NZ_CP036532_1_577726_579150 or NZ_CP036532_1_674118_675515 or NZ_CP036532_1_830655_829297. KEGG R00264; MetaNetX MNXR106443.
- NAD + Ethanol ⇌ H+ + NADH + Acetaldehyde in the cytosol. Ethanol:NAD+ oxidoreductase (EC 1.1.1.1), encoded by NZ_CP036532_1_1157772_1158878. KEGG R00754; MetaNetX MNXR95725.
- H2O + NAD + Acetaldehyde → 2 H+ + NADH + Acetate in the cytosol. Acetaldehyde:NAD+ oxidoreductase (EC 1.2.1.3, 1.1.1.70), encoded by NZ_CP036532_1_1265328_1263973 or NZ_CP036532_1_2038273_2039709 or NZ_CP036532_1_2249264_2247795 or NZ_CP036532_1_2904994_2906442 or NZ_CP036532_1_3110084_3108684 or NZ_CP036532_1_3247791_3246301 or NZ_CP036532_1_3283718_3282306 or NZ_CP036532_1_577735_579153 or NZ_CP036532_1_674118_675515. KEGG R00710; MetaNetX MNXR95749.
- 2 H+ + NADH + beta-Alanine ⇌ H2O + NAD + 3-Aminopropanal in the cytosol. 3-aminopropanal:NAD+ oxidoreductase (EC 1.2.1.3, 1.1.1.70), encoded by NZ_CP036532_1_1265328_1263973 or NZ_CP036532_1_2038273_2039709 or NZ_CP036532_1_2249264_2247795 or NZ_CP036532_1_2904994_2906442 or NZ_CP036532_1_3110084_3108684 or NZ_CP036532_1_3247791_3246301 or NZ_CP036532_1_3283718_3282306 or NZ_CP036532_1_577735_579153 or NZ_CP036532_1_674118_675515. KEGG R00904; MetaNetX MNXR95748.
- NAD + Glycerol ⇌ H+ + NADH + D-Glyceraldehyde in the cytosol. Glycerol:NAD+ oxidoreductase (EC 1.1.1.1), encoded by NZ_CP036532_1_1157772_1158878. KEGG R01036; MetaNetX MNXR95709.
- H2O + NAD + D-Glyceraldehyde → 2 H+ + NADH + Glycerate in the cytosol. D-Glyceraldehyde:NAD+ oxidoreductase (EC 1.2.1.3, 1.1.1.70), encoded by NZ_CP036532_1_1265319_1264015 or NZ_CP036532_1_2038252_2039673 or NZ_CP036532_1_2249264_2247795 or NZ_CP036532_1_2904994_2906442 or NZ_CP036532_1_3110084_3108684 or NZ_CP036532_1_3247791_3246301 or NZ_CP036532_1_3283739_3282312 or NZ_CP036532_1_577735_579153 or NZ_CP036532_1_674118_675515. KEGG R01752; MetaNetX MNXR100310.
- ATP + CoA + Butyrate → PPi + H+ + AMP + Butyryl-CoA in the cytosol. Butanoate:CoA ligase (AMP-forming) (EC 6.2.1.3), no gene assigned. KEGG R01176; MetaNetX MNXR106852.
- H+ + NADPH + (2E)-Hexadecenoyl-CoA → NADP + Palmitoyl-CoA in the cytosol. hexadecanoyl-CoA:NADP+ trans-2-oxidoreductase (EC 1.3.1.38), no gene assigned. KEGG R01278; MetaNetX MNXR95375.
- ATP + CoA + Palmitate → PPi + H+ + AMP + Palmitoyl-CoA in the cytosol. Palmitate:CoA ligase (AMP-forming) (EC 6.2.1.3), no gene assigned. KEGG R01280; MetaNetX MNXR99153.
- H2O + NADP + 4-Aminobutanal → 2 H+ + NADPH + GABA in the cytosol. 4-Aminobutyraldehyde:NAD+ oxidoreductase (EC 1.2.1.3, 1.1.1.70), encoded by NZ_CP036532_1_1265319_1264015 or NZ_CP036532_1_2038252_2039673 or NZ_CP036532_1_2249264_2247795 or NZ_CP036532_1_2904994_2906442 or NZ_CP036532_1_3110084_3108684 or NZ_CP036532_1_3247791_3246301 or NZ_CP036532_1_3283739_3282312 or NZ_CP036532_1_577735_579153 or NZ_CP036532_1_674118_675515. KEGG R01986; MetaNetX MNXR94991.
- NAD + Retinol ⇌ H+ + NADH + Retinal in the cytosol. Retinol:NAD+ oxidoreductase (EC 1.1.1.105), encoded by NZ_CP036532_1_1157772_1158878 or NZ_CP036532_1_3197642_3196818. KEGG R02124; MetaNetX MNXR103439.
- H+ + NADH + Propanal ⇌ NAD + Optal in the cytosol. Propane-1,3-diol:NAD+ 1-oxidoreductase (EC 1.1.1.1), encoded by NZ_CP036532_1_1157772_1158878. KEGG R02377; MetaNetX MNXR95727.
- H2O + NAD + 4-Aminobutanal → 2 H+ + NADH + GABA in the cytosol. 4-aminobutanal:NAD+ 1-oxidoreductase (EC 1.2.1.3, 1.1.1.70), encoded by NZ_CP036532_1_1265319_1264015 or NZ_CP036532_1_2038252_2039673 or NZ_CP036532_1_2249264_2247795 or NZ_CP036532_1_2904994_2906442 or NZ_CP036532_1_3110084_3108684 or NZ_CP036532_1_3247791_3246301 or NZ_CP036532_1_3283739_3282312 or NZ_CP036532_1_577735_579153 or NZ_CP036532_1_674118_675515. KEGG R02549; MetaNetX MNXR95191.
- NAD + 2-phenylethanol ⇌ H+ + NADH + alpha-Tolualdehyde in the cytosol. Phenylethylalcohol:NAD+ oxidoreductase (EC 1.1.1.1), encoded by NZ_CP036532_1_1157772_1158878. KEGG R02611; MetaNetX MNXR95722.
- H2O + NAD + Indoleacetaldehyde ⇌ 2 H+ + NADH + Indoleacetate in the cytosol. Indole-3-acetaldehyde:NAD+ oxidoreductase (EC 1.2.1.3, 1.1.1.70), encoded by NZ_CP036532_1_1265319_1264015 or NZ_CP036532_1_2038252_2039673 or NZ_CP036532_1_2249264_2247795 or NZ_CP036532_1_2904994_2906442 or NZ_CP036532_1_3110084_3108684 or NZ_CP036532_1_3247791_3246301 or NZ_CP036532_1_3283739_3282312 or NZ_CP036532_1_577735_579153 or NZ_CP036532_1_674118_675515. KEGG R02678; MetaNetX MNXR95744.
- H2O + NAD + 2-Propyn-1-al ⇌ 2 H+ + NADH + Propynoate in the cytosol. 2-Propyn-1-al:NAD+ oxidoreductase (EC 1.2.1.3, 1.1.1.70), encoded by NZ_CP036532_1_1265319_1264015 or NZ_CP036532_1_2038252_2039673 or NZ_CP036532_1_2249264_2247795 or NZ_CP036532_1_2904994_2906442 or NZ_CP036532_1_3110084_3108684 or NZ_CP036532_1_3247791_3246301 or NZ_CP036532_1_3283739_3282312 or NZ_CP036532_1_577735_579153 or NZ_CP036532_1_674118_675515. KEGG R02940; MetaNetX MNXR107839.
- 2 H2O + NAD + Glucurone → 3 H+ + NADH + D-Glucarate in the cytosol. D-Glucuronolactone:NAD+ oxidoreductase (EC 1.2.1.3, 1.1.1.70), encoded by NZ_CP036532_1_1265319_1264015 or NZ_CP036532_1_2038252_2039673 or NZ_CP036532_1_2249264_2247795 or NZ_CP036532_1_2904994_2906442 or NZ_CP036532_1_3110084_3108684 or NZ_CP036532_1_3247791_3246301 or NZ_CP036532_1_3283739_3282312 or NZ_CP036532_1_577735_579153 or NZ_CP036532_1_674118_675515. KEGG R02957; MetaNetX MNXR95753.
- H2O + NAD + 4-Trimethylammoniobutanal ⇌ 2 H+ + NADH + gamma-butyrobetaine in the cytosol. 4-Trimethylammoniobutanal:NAD+ 1-oxidoreductase (EC 1.2.1.47), encoded by NZ_CP036532_1_1265301_1263973 or NZ_CP036532_1_2038252_2039673 or NZ_CP036532_1_2249264_2247795 or NZ_CP036532_1_2904994_2906442 or NZ_CP036532_1_3110084_3108684 or NZ_CP036532_1_3247791_3246301 or NZ_CP036532_1_3283718_3282306 or NZ_CP036532_1_577735_579153 or NZ_CP036532_1_674118_675515 or NZ_CP036532_1_830646_829276. KEGG R03283; MetaNetX MNXR108074.
- H2O + NAD + Protocatechuatealdehyde ⇌ 2 H+ + NADH + Homoprotocatechuate in the cytosol. 3,4-Dihydroxyphenylacetaldehyde:NAD+ oxidoreductase (EC 1.2.1.3, 1.1.1.70), encoded by NZ_CP036532_1_1265328_1263973 or NZ_CP036532_1_2038273_2039709 or NZ_CP036532_1_2249264_2247795 or NZ_CP036532_1_2904994_2906442 or NZ_CP036532_1_3110084_3108684 or NZ_CP036532_1_3247791_3246301 or NZ_CP036532_1_3283739_3282312 or NZ_CP036532_1_577726_579150 or NZ_CP036532_1_674118_675515. KEGG R03300; MetaNetX MNXR94831.
- H+ + NADPH + (2E)-Octenoyl-CoA → NADP + Octanoyl-CoA in the cytosol. trans-Oct-2-enoyl-CoA reductase (EC 1.3.1.38), no gene assigned. KEGG R03776; MetaNetX MNXR95371.
- H+ + NADPH + (2E)-Dodecenoyl-CoA → NADP + Lauroyl-CoA in the cytosol. trans-Dodec-2-enoyl-CoA reductase (EC 1.3.1.38), no gene assigned. KEGG R03856; MetaNetX MNXR95373.
- H2O + NAD + 3-Oxo-2-methylpropanoate ⇌ 2 H+ + NADH + Methylmalonate in the cytosol. (S)-Methylmalonate semialdehyde:NAD+ oxidoreductase (EC 1.2.1.3, 1.1.1.70), encoded by NZ_CP036532_1_1265319_1264015 or NZ_CP036532_1_2038252_2039673 or NZ_CP036532_1_2249264_2247795 or NZ_CP036532_1_2904994_2906442 or NZ_CP036532_1_3110084_3108684 or NZ_CP036532_1_3247791_3246301 or NZ_CP036532_1_3283739_3282312 or NZ_CP036532_1_577735_579153 or NZ_CP036532_1_674118_675515.
- H+ + NADPH + (2E)-Tetradecenoyl-CoA → NADP + Myristoyl-CoA in the cytosol. trans-Tetradec-2-enoyl-CoA reductase (EC 1.3.1.38), no gene assigned. KEGG R03989; MetaNetX MNXR95374.
- H2O + NAD + Imidazole acetaldehyde ⇌ 2 H+ + NADH + 4-Imidazoleacetate in the cytosol. Imidazole acetaldehyde:NAD+ oxidoreductase (EC 1.2.1.3, 1.1.1.70), encoded by NZ_CP036532_1_1265319_1264015 or NZ_CP036532_1_2038252_2039673 or NZ_CP036532_1_2249264_2247795 or NZ_CP036532_1_2904994_2906442 or NZ_CP036532_1_3110084_3108684 or NZ_CP036532_1_3247791_3246301 or NZ_CP036532_1_3283739_3282312 or NZ_CP036532_1_577735_579153 or NZ_CP036532_1_674118_675515. KEGG R04065; MetaNetX MNXR95745.
- NAD + Tyrosol ⇌ H+ + NADH + 4-Hydroxyphenylacetaldehyde in the cytosol. 4-Hydroxyphenylethanol:NAD+ oxidoreductase (EC 1.1.1.1), encoded by NZ_CP036532_1_1157772_1158878. KEGG R04304; MetaNetX MNXR108795.
- H+ + NADPH + (2E)-Decenoyl-CoA → NADP + Decanoyl-CoA in the cytosol. trans-Dec-2-enoyl-CoA reductase (EC 1.3.1.38), no gene assigned. KEGG R04753; MetaNetX MNXR109094.
- NAD + 5beta-Cholestane-3alpha,7alpha,26-triol ⇌ H+ + NADH + 3alpha,7alpha-Dihydroxy-5beta-cholestan-26-al in the cytosol. rxn03282 (EC 1.1.1.1), encoded by NZ_CP036532_1_1157772_1158878. KEGG R04805; MetaNetX MNXR109129.
- H2O + NAD + 3alpha,7alpha-Dihydroxy-5beta-cholestan-26-al ⇌ 2 H+ + NADH + 3alpha,7alpha-Dihydroxy-5beta-cholestanate in the cytosol. 3alpha,7alpha-Dihydroxy-5beta-cholestan-26-al:NAD+ oxidoreductase (EC 1.2.1.3, 1.1.1.70), encoded by NZ_CP036532_1_1265319_1264015 or NZ_CP036532_1_2038252_2039673 or NZ_CP036532_1_2249264_2247795 or NZ_CP036532_1_2904994_2906442 or NZ_CP036532_1_3110084_3108684 or NZ_CP036532_1_3247791_3246301 or NZ_CP036532_1_3283739_3282312 or NZ_CP036532_1_577735_579153 or NZ_CP036532_1_674118_675515. KEGG R04506; MetaNetX MNXR108934.
- NAD + 3,4-Dihydroxyphenylethyleneglycol ⇌ H+ + NADH + 3,4-Dihydroxymandelaldehyde in the cytosol. 3,4-Dihydroxyphenylethyleneglycol:NAD+ oxidoreductase (EC 1.1.1.1), encoded by NZ_CP036532_1_1157772_1158878. KEGG R04880; MetaNetX MNXR94833.
- H2O + NAD + 3,4-Dihydroxymandelaldehyde ⇌ 2 H+ + NADH + Dihydroxymandelic acid in the cytosol. 3,4-Dihydroxymandelaldehyde:NAD+ oxidoreductase (EC 1.2.1.3, 1.1.1.70), encoded by NZ_CP036532_1_1265328_1263973 or NZ_CP036532_1_2038273_2039709 or NZ_CP036532_1_2249264_2247795 or NZ_CP036532_1_2904994_2906442 or NZ_CP036532_1_3110084_3108684 or NZ_CP036532_1_3247791_3246301 or NZ_CP036532_1_3283718_3282306 or NZ_CP036532_1_577735_579153 or NZ_CP036532_1_674118_675515. KEGG R04882; MetaNetX MNXR109188.
- H2O + NAD + 3-Methoxy-4-hydroxyphenylglycolaldehyde ⇌ 2 H+ + NADH + Vanillylmandelic acid in the cytosol. 3-Methoxy-4-hydroxyphenylglycolaldehyde:NAD+ oxidoreductase (EC 1.2.1.3, 1.1.1.70), encoded by NZ_CP036532_1_1265328_1263973 or NZ_CP036532_1_2038273_2039709 or NZ_CP036532_1_2249264_2247795 or NZ_CP036532_1_2904994_2906442 or NZ_CP036532_1_3110084_3108684 or NZ_CP036532_1_3247791_3246301 or NZ_CP036532_1_3283718_3282306 or NZ_CP036532_1_577735_579153 or NZ_CP036532_1_674118_675515. KEGG R04891; MetaNetX MNXR109196.
- H2O + NAD + 5-Hydroxyindoleacetaldehyde ⇌ 2 H+ + NADH + 5-Hydroxyindoleacetate in the cytosol. 5-Hydroxyindoleacetaldehyde:NAD+ oxidoreductase (EC 1.2.1.3, 1.1.1.70), encoded by NZ_CP036532_1_1265319_1264015 or NZ_CP036532_1_2038252_2039673 or NZ_CP036532_1_2249264_2247795 or NZ_CP036532_1_2904994_2906442 or NZ_CP036532_1_3110084_3108684 or NZ_CP036532_1_3247791_3246301 or NZ_CP036532_1_3283739_3282312 or NZ_CP036532_1_577735_579153 or NZ_CP036532_1_674118_675515. KEGG R04903; MetaNetX MNXR109205.
- H2O + NAD + N4-Acetylaminobutanal ⇌ 2 H+ + NADH + 4-Acetamidobutanoate in the cytosol. N4-Acetylaminobutanal:NAD+ oxidoreductase (EC 1.2.1.3, 1.1.1.70), encoded by NZ_CP036532_1_1265319_1264015 or NZ_CP036532_1_2038252_2039673 or NZ_CP036532_1_2249264_2247795 or NZ_CP036532_1_2904994_2906442 or NZ_CP036532_1_3110084_3108684 or NZ_CP036532_1_3247791_3246301 or NZ_CP036532_1_3283739_3282312 or NZ_CP036532_1_577735_579153 or NZ_CP036532_1_674118_675515. KEGG R05050; MetaNetX MNXR101805.
- H2O + NAD + 2-Chloroethanal ⇌ 2 H+ + NADH + Chloroacetic acid in the cytosol. Chloroacetaldehyde:NAD+ oxidoreductase (EC 1.2.1.3, 1.1.1.70), encoded by NZ_CP036532_1_1265319_1264015 or NZ_CP036532_1_2038252_2039673 or NZ_CP036532_1_2249264_2247795 or NZ_CP036532_1_2904994_2906442 or NZ_CP036532_1_3110084_3108684 or NZ_CP036532_1_3247791_3246301 or NZ_CP036532_1_3283739_3282312 or NZ_CP036532_1_577735_579153 or NZ_CP036532_1_674118_675515. KEGG R05286; MetaNetX MNXR109457.
- NAD + Isoamyl alcohol ⇌ H+ + NADH + 3-Methylbutanal in the cytosol. 3-Methylbutanol:NAD(P) oxidoreductase (EC 1.1.1.1), encoded by NZ_CP036532_1_1157772_1158878. MetaNetX MNXR95720.
- H2O + NAD + Perillaldehyde ⇌ 2 H+ + NADH + Perillic acid in the cytosol. Aldehyde:NAD+ oxidoreductase (EC 1.2.1.3, 1.1.1.70), encoded by NZ_CP036532_1_1265319_1264015 or NZ_CP036532_1_2038252_2039673 or NZ_CP036532_1_2249264_2247795 or NZ_CP036532_1_2904994_2906442 or NZ_CP036532_1_3110084_3108684 or NZ_CP036532_1_3247791_3246301 or NZ_CP036532_1_3283739_3282312 or NZ_CP036532_1_577735_579153 or NZ_CP036532_1_674118_675515. KEGG R06366; MetaNetX MNXR110183.
- NAD + 1-Naphthalenemethanol ⇌ H+ + NADH + 1-Naphthaldehyde in the cytosol. 1-hydroxymethylnaphthalene:NAD+ oxidoreductase (EC 1.1.1.1), encoded by NZ_CP036532_1_1157772_1158878. KEGG R06917; MetaNetX MNXR110642.
- NAD + (2-Naphthyl)methanol ⇌ H+ + NADH + 2-Naphthaldehyde in the cytosol. (2-naphthyl)methanol:NAD+ oxidoreductase (EC 1.1.1.1), encoded by NZ_CP036532_1_1157772_1158878. KEGG R06927; MetaNetX MNXR110652.
- H+ + NADPH + (2E)-Hexenoyl-CoA → NADP + Hexanoyl-CoA in the cytosol. trans-Hex-2-enoyl-CoA reductase (EC 1.3.1.38), no gene assigned. KEGG R06985; MetaNetX MNXR110699.
- H+ + NADH + Chloral hydrate → H2O + NAD + Trichloroethanol in the cytosol. Trichloroethanol:NAD+ oxidoreductase (EC 1.1.1.1), encoded by NZ_CP036532_1_1157772_1158878. KEGG R07105; MetaNetX MNXR110813.
- ATP + CoA + fa1 → PPi + AMP + fa1coa in the cytosol. FACOAL140(ISO) (EC 6.2.1.3), no gene assigned.
- ATP + CoA + fa4 → PPi + AMP + fa4coa in the cytosol. FACOAL150(anteiso) (EC 6.2.1.3), no gene assigned.
- ATP + CoA + fa3 → PPi + AMP + fa3coa in the cytosol. FACOAL150(ISO) (EC 6.2.1.3), no gene assigned.
- ATP + CoA + fa6 → PPi + AMP + fa6coa in the cytosol. FACOAL160(ISO) (EC 6.2.1.3), no gene assigned.
- ATP + CoA + fa12 → PPi + AMP + fa12coa in the cytosol. FACOAL170(anteiso) (EC 6.2.1.3), no gene assigned.
- ATP + CoA + fa11 → PPi + AMP + fa11coa in the cytosol. FACOAL170(ISO) (EC 6.2.1.3), no gene assigned.
- ATP + CoA + Myristic acid → PPi + H+ + AMP + Myristoyl-CoA in the cytosol. acyl-coenzyme A ligase (EC 6.2.1.3), no gene assigned.
- NADPH + (2E)-Octadecenoyl-CoA → NADP + strcoa in the cytosol. rxn07575 (EC 1.3.1.38), no gene assigned. KEGG R07761; MetaNetX MNXR97895.
- ATP [cytosol] + CoA [cytosol] + H+ [extracellular space] + Decanoate [extracellular space] → PPi [cytosol] + 2 H+ [cytosol] + AMP [cytosol] + Decanoyl-CoA [cytosol]. fatty-acid-CoA ligase (decanoate transport via vectoral Co-A coupling) (EC 6.2.1.3), no gene assigned.
- ATP [cytosol] + CoA [cytosol] + H+ [extracellular space] + ddca [extracellular space] → PPi [cytosol] + 2 H+ [cytosol] + AMP [cytosol] + Lauroyl-CoA [cytosol]. fatty-acid-CoA ligase (dodecanoate transport via vectoral Co-A coupling) (EC 6.2.1.3), no gene assigned.
- ATP [cytosol] + CoA [cytosol] + H+ [extracellular space] + Myristic acid [extracellular space] → PPi [cytosol] + 2 H+ [cytosol] + AMP [cytosol] + Myristoyl-CoA [cytosol]. fatty-acid-CoA ligase (tetradecanoate transport via vectoral Co-A coupling) (EC 6.2.1.3), no gene assigned.
- ATP [cytosol] + CoA [cytosol] + H+ [extracellular space] + tetradecenoate [extracellular space] → PPi [cytosol] + H+ [cytosol] + AMP [cytosol] + Tetradecenoyl-CoA [cytosol]. fatty-acid-CoA ligase (tetradecenoate transport via vectoral Co-A coupling) (EC 6.2.1.3), no gene assigned.
- ATP [cytosol] + CoA [cytosol] + H+ [extracellular space] + Palmitate [extracellular space] → PPi [cytosol] + 2 H+ [cytosol] + AMP [cytosol] + Palmitoyl-CoA [cytosol]. fatty-acid-CoA ligase (hexadecanoate transport via vectoral Co-A coupling) (EC 6.2.1.3), no gene assigned.
- ATP [cytosol] + CoA [cytosol] + H+ [extracellular space] + hexadecenoate [extracellular space] → PPi [cytosol] + H+ [cytosol] + AMP [cytosol] + Hexadecenoyl-CoA [cytosol]. fatty-acid-CoA ligase (hexadecenoate transport via vectoral Co-A coupling) (EC 6.2.1.3), no gene assigned.
- ATP [cytosol] + CoA [cytosol] + H+ [extracellular space] + ocdca [extracellular space] → PPi [cytosol] + 2 H+ [cytosol] + AMP [cytosol] + strcoa [cytosol]. fatty-acid-CoA ligase (octadecanoate transport via vectoral Co-A coupling) (EC 6.2.1.3), no gene assigned.
- ATP [cytosol] + CoA [cytosol] + H+ [extracellular space] + octadecenoate [extracellular space] → PPi [cytosol] + H+ [cytosol] + AMP [cytosol] + Octadecenoyl-CoA [cytosol]. fatty-acid-CoA ligase (octadecenoate transport via vectoral Co-A coupling) (EC 6.2.1.3), no gene assigned.
- ATP [cytosol] + CoA [cytosol] + H+ [extracellular space] + Hexanoate [extracellular space] → PPi [cytosol] + 2 H+ [cytosol] + AMP [cytosol] + Hexanoyl-CoA [cytosol]. fatty-acid-CoA ligase (hexanoate transport via vectoral Co-A coupling) (EC 6.2.1.3), no gene assigned.
- ATP [cytosol] + CoA [cytosol] + H+ [extracellular space] + octanoate [extracellular space] → PPi [cytosol] + 2 H+ [cytosol] + AMP [cytosol] + Octanoyl-CoA [cytosol]. fatty-acid-CoA ligase (octanoate transport via vectoral Co-A coupling) (EC 6.2.1.3), no gene assigned.
- ATP + CoA + octadecynoate → PPi + AMP + Octadecynoyl-CoA in the cytosol. fatty-acid--CoA ligase (octadecynoate) (EC 6.2.1.3), no gene assigned.
- ATP + CoA + ocdca → PPi + H+ + AMP + strcoa in the cytosol. acyl-coenzyme A ligase (EC 6.2.1.3), no gene assigned. MetaNetX MNXR99164.
- ATP + CoA + ddca → PPi + H+ + AMP + Lauroyl-CoA in the cytosol. acyl-coenzyme A ligase (EC 6.2.1.3), no gene assigned. MetaNetX MNXR120051.
- ATP + CoA + Decanoate → PPi + H+ + AMP + Decanoyl-CoA in the cytosol. fatty-acid--CoA ligase (decanoate), peroxisomal (EC 6.2.1.3), no gene assigned. MetaNetX MNXR118203.
- H2O + NAD + octanal ⇌ 2 H+ + NADH + octanoate in the cytosol. 1-octanal dehydrogenase (NAD+) (EC 1.2.1.3, 1.1.1.70), encoded by NZ_CP036532_1_1265319_1264015 or NZ_CP036532_1_2038252_2039673 or NZ_CP036532_1_2249264_2247795 or NZ_CP036532_1_2904994_2906442 or NZ_CP036532_1_3110084_3108684 or NZ_CP036532_1_3247791_3246301 or NZ_CP036532_1_3283739_3282312 or NZ_CP036532_1_577735_579153 or NZ_CP036532_1_674118_675515. MetaNetX MNXR95760.
- ATP + CoA + octanoate → PPi + H+ + AMP + Octanoyl-CoA in the cytosol. octanoyl-CoA ligase (EC 6.2.1.3), no gene assigned. MetaNetX MNXR99205.
- H2O + NAD + 1-Octanal ⇌ 2 H+ + NADH + octanoate in the cytosol. fatty aldehyde dehydrogenase (EC 1.2.1.3, 1.1.1.70), encoded by NZ_CP036532_1_1265319_1264015 or NZ_CP036532_1_2038252_2039673 or NZ_CP036532_1_2249264_2247795 or NZ_CP036532_1_2904994_2906442 or NZ_CP036532_1_3110084_3108684 or NZ_CP036532_1_3247791_3246301 or NZ_CP036532_1_3283739_3282312 or NZ_CP036532_1_577735_579153 or NZ_CP036532_1_674118_675515.
- ATP + CoA + Fatty acid (Iso-C16:1) ⇌ PPi + H+ + AMP + Iso-C16:1 CoA in the cytosol. fatty-acid--CoA ligase (Iso-C16:1) (EC 6.2.1.3), no gene assigned.
- ATP + CoA + Fatty acid (Anteiso-C17:1) ⇌ PPi + H+ + AMP + Anteiso-C17:1 CoA in the cytosol. fatty-acid--CoA ligase (anteiso-C17:1) (EC 6.2.1.3), no gene assigned.
- ATP + CoA + Fatty acid (Iso-C17:1) ⇌ PPi + H+ + AMP + Iso-C17:1 CoA in the cytosol. fatty-acid--CoA ligase (Iso-C17:1) (EC 6.2.1.3), no gene assigned.
- ATP + CoA + fa1 → PPi + AMP + Iso-C14:0 CoA in the cytosol. fatty-acid--CoA ligase (Iso-C14:0) (EC 6.2.1.3), no gene assigned.
- ATP + CoA + fa4 → PPi + AMP + Anteiso-C15:0 CoA in the cytosol. fatty-acid--CoA ligase (anteiso-C15:0) (EC 6.2.1.3), no gene assigned.
- ATP + CoA + fa3 → PPi + AMP + Iso-C15:0 CoA in the cytosol. fatty-acid--CoA ligase (Iso-C15:0) (EC 6.2.1.3), no gene assigned.
- ATP + CoA + fa6 → PPi + AMP + Iso-C16:0 CoA in the cytosol. fatty-acid--CoA ligase (Iso-C16:0) (EC 6.2.1.3), no gene assigned.
- ATP + CoA + fa11 → PPi + AMP + Iso-C17:0 CoA in the cytosol. fatty-acid--CoA ligase (Iso-C17:0) (EC 6.2.1.3), no gene assigned.
- H+ + NADH + Aldophosphamide ⇌ NAD + Alcophosphamide in the cytosol. alcophosphamide:NAD+ oxidoreductase (EC 1.1.1.1), encoded by NZ_CP036532_1_1157772_1158878. KEGG R08281; MetaNetX MNXR111836.
- NAD + 2-Phenyl-1,3-propanediol monocarbamate ⇌ H+ + NADH + 3-Carbamoyl-2-phenylpropionaldehyde in the cytosol. 2-phenyl-1,3-propanediol monocarbamate:NAD+ oxidoreductase (EC 1.1.1.1), encoded by NZ_CP036532_1_1157772_1158878. KEGG R08306; MetaNetX MNXR111858.
- NAD + 4-Hydroxy-5-phenyltetrahydro-1,3-oxazin-2-one ⇌ H+ + NADH + 5-Phenyl-1,3-oxazinane-2,4-dione in the cytosol. 4-hydroxy-5-phenyltetrahydro-1,3-oxazin-2-one:NAD+ oxidoreductase (EC 1.1.1.1), encoded by NZ_CP036532_1_1157772_1158878. KEGG R08310; MetaNetX MNXR111862.
- ATP + CoA + Oleate → PPi + H+ + AMP + cis-octadec-9-enoyl-coa in the cytosol. acyl coa transferase (c18:1(c9)) (EC 6.2.1.3), no gene assigned. MetaNetX MNXR122919.
- NAD + trans-3-Chloro-2-propene-1-ol ⇌ H+ + NADH + 3-Chloroallyl aldehyde in the cytosol. trans-3-Chloro-2-propene-1-ol:NAD+ oxidoreductase (EC 1.1.1.1), encoded by NZ_CP036532_1_1157772_1158878. KEGG R05233; MetaNetX MNXR109409.
- NAD + cis-3-Chloro-2-propene-1-ol ⇌ H+ + NADH + cis-3-Chloroallyl aldehyde in the cytosol. cis-3-Chloro-2-propene-1-ol:NAD+ oxidoreductase (EC 1.1.1.1), encoded by NZ_CP036532_1_1157772_1158878. KEGG R05234; MetaNetX MNXR109410.
- H2O + NAD + 3-Butyn-1-al ⇌ 2 H+ + NADH + 3-Butynoate in the cytosol. 3-Butyn-1-al:NAD+ oxidoreductase (EC 1.2.1.3, 1.1.1.70), encoded by NZ_CP036532_1_1265319_1264015 or NZ_CP036532_1_2038252_2039673 or NZ_CP036532_1_2249264_2247795 or NZ_CP036532_1_2904994_2906442 or NZ_CP036532_1_3110084_3108684 or NZ_CP036532_1_3247791_3246301 or NZ_CP036532_1_3283739_3282312 or NZ_CP036532_1_577735_579153 or NZ_CP036532_1_674118_675515.